Cytoskeleton organisation > microtubular network > microtubule Tubulin heterodimer formation > gamma-Tubulin Ring Complex (gamma-TuRC)
Brassica oleracea, MapMan bin assignment (PLAZA 5.0)

Identifier: 20.1.2.1
Parent bin: Cytoskeleton organisation > microtubular network > microtubule Tubulin heterodimer formation
Child terms with annotated genes: Cytoskeleton organisation > microtubular network > microtubule Tubulin heterodimer formation > gamma-Tubulin Ring Complex (gamma-TuRC) > gamma tubulin component TUG1 (1); Cytoskeleton organisation > microtubular network > microtubule Tubulin heterodimer formation > gamma-Tubulin Ring Complex (gamma-TuRC) > component GCP2 (2); Cytoskeleton organisation > microtubular network > microtubule Tubulin heterodimer formation > gamma-Tubulin Ring Complex (gamma-TuRC) > component GCP3 (1); Cytoskeleton organisation > microtubular network > microtubule Tubulin heterodimer formation > gamma-Tubulin Ring Complex (gamma-TuRC) > component GCP4 (1); Cytoskeleton organisation > microtubular network > microtubule Tubulin heterodimer formation > gamma-Tubulin Ring Complex (gamma-TuRC) > component GCP5 (2); Cytoskeleton organisation > microtubular network > microtubule Tubulin heterodimer formation > gamma-Tubulin Ring Complex (gamma-TuRC) > component GCP6 (3); Cytoskeleton organisation > microtubular network > microtubule Tubulin heterodimer formation > gamma-Tubulin Ring Complex (gamma-TuRC) > regulatory component GCP-WD/NEDD1 (2)

Cytoskeleton organisation > microtubular network > microtubule Tubulin heterodimer formation > gamma-Tubulin Ring Complex (gamma-TuRC) > gamma tubulin component TUG1 (1):
BolC8t51232H

Cytoskeleton organisation > microtubular network > microtubule Tubulin heterodimer formation > gamma-Tubulin Ring Complex (gamma-TuRC) > component GCP2 (2):
BolC9t58815H BolC3t13463H

Cytoskeleton organisation > microtubular network > microtubule Tubulin heterodimer formation > gamma-Tubulin Ring Complex (gamma-TuRC) > component GCP3 (1):
BolC2t06246H

Cytoskeleton organisation > microtubular network > microtubule Tubulin heterodimer formation > gamma-Tubulin Ring Complex (gamma-TuRC) > component GCP4 (1):
- BolC8t50508H

Cytoskeleton organisation > microtubular network > microtubule Tubulin heterodimer formation > gamma-Tubulin Ring Complex (gamma-TuRC) > component GCP5 (2):
BolC2t09757H BolC6t38070H

Cytoskeleton organisation > microtubular network > microtubule Tubulin heterodimer formation > gamma-Tubulin Ring Complex (gamma-TuRC) > component GCP6 (3):
BolSC21t60233H, BolC3t19498H, BolC8t48007H

Cytoskeleton organisation > microtubular network > microtubule Tubulin heterodimer formation > gamma-Tubulin Ring Complex (gamma-TuRC) > regulatory component GCP-WD/NEDD1 (2):
- BolC5t34341H
- BolC9t59841H
